linoleate biosynthesis I (plants)

Organism: Eucalyptus grandis
Source: EgrandisCyc enzyme list, placed on PMN pathways by enzyme name (computationally predicted pathway/genome database)

Steps:
1. oleoyl-CoA + a glycerolipid <=> a [glycerolipid]-oleate + coenzyme A (EC 2.3.1.23; RXN-9670)
   no enzyme is linked to this step in the database
2. a [glycerolipid]-oleate + 2 reduced ferredoxin [iron-sulfur] cluster + dioxygen + 2 H+ => a [glycerolipid]-linoleate + 2 oxidized ferredoxin [iron-sulfur] cluster + 2 H2O (EC 1.14.19.23; RXN-16036)
   no enzyme is linked to this step in the database
3. a [glycerolipid]-oleate + 2 ferrocytochrome b5 + dioxygen + 2 H+ => a [glycerolipid]-linoleate + 2 ferricytochrome b5 + 2 H2O (EC 1.14.19.22; RXN-9669)
   enzyme: oleoyl-lipid 12-desaturase, encoded by Eucgr.L00697, Eucgr.L01575, Eucgr.C02571, Eucgr.C02572
   follows step 1
4. a [glycerolipid]-linoleate + coenzyme A => linoleoyl-CoA + a glycerolipid (EC 2.3.1.23; RXN-16045)
   no enzyme is linked to this step in the database
   follows step 2

Genes (4): Eucgr.L00697, Eucgr.L01575, Eucgr.C02571, Eucgr.C02572

Identifier: PWY-5995
Pathway class: Linoleate Biosynthesis
Linked pathways: oleoyl-CoA -> oleate biosynthesis I (plants); a [glycerolipid]-linoleate -> α-linolenate biosynthesis I (plants and red algae)
Evidence in the reference record: curator inference

Summary (from the reference record of this pathway):
Linoleate (18:2) is a polyunsaturated fatty acid that is abundant in many vegetable oils, especially safflower and sunflower oils. It is an essential dietary requirement for all mammals that lack the delta12 desaturase that produces it. Linolenate (18:3), a further desaturated form from linoleate is the precursor of plant hormone jasmonic acids. Linoleate is derived from oleate (18:1). The second double bound was inserted after oleate is attached to lipids (see glycolipid desaturation, phospholipid desaturation). As depicted here, free oleate after released from oleoyl-[acp], is activated as oleoyl-CoA. Oleoyl-CoA is then incorporated into lipids and is further desaturated to linoleoyl groups.
